Organism: Saccharum spontaneum
Source: MapMan bin assignment (PLAZA 5.0)

Oleoyl-ACP thioesterase (4):
Sspon.02G0010860-1A, Sspon.02G0010860-2B, Sspon.02G0010860-3C, Sspon.02G0010860-4D

Palmitoyl-ACP thioesterase (10):
Sspon.02G0020440-1A, Sspon.02G0020440-2B, Sspon.02G0020440-3D, Sspon.04G0027740-1B, Sspon.08G0006620-1A, Sspon.08G0006620-1P, Sspon.08G0006620-2B, Sspon.08G0006620-3C, Sspon.08G0006620-4D, Sspon.08G0015470-1A

MapMan bin: Lipid metabolism > fatty acid biosynthesis > plastidial fatty acid synthase (ptFAS) system > termination of fatty acid chains
Identifier: 5.1.4.7
Parent bin: Lipid metabolism > fatty acid biosynthesis > plastidial fatty acid synthase (ptFAS) system
Child terms with annotated genes: Lipid metabolism > fatty acid biosynthesis > plastidial fatty acid synthase (ptFAS) system > termination of fatty acid chains > oleoyl-ACP thioesterase (FATA) (4); Lipid metabolism > fatty acid biosynthesis > plastidial fatty acid synthase (ptFAS) system > termination of fatty acid chains > palmitoyl-ACP thioesterase (FATB) (10)
